AGORA2 Cellulomonas massiliensis MGYG HGUT 01416: Pentose phosphate pathway
Organism: Cellulomonas massiliensis MGYG HGUT 01416
21 reactions and 20 genes.

1. Deoxyribokinase (DRBK), EC 2.7.1.15
   ATP + 2-deoxy-D-ribose -> 2-deoxy-D-ribose 5-phosphate(2-) + ADP + H+  (cytosol)
   Genes: Cellulomonas_massiliensis_MGYG_HGUT_01416__.RAST.CDS.2116 or Cellulomonas_massiliensis_MGYG_HGUT_01416__.RAST.CDS.2483

2. 2-Deoxy-D-ribose-5-phosphate acetaldehyde-lyase (DRPAr), EC 4.1.2.4
   2-deoxy-D-ribose 5-phosphate(2-) <-> Acetaldehyde + Glyceraldehyde 3-phosphate  (cytosol)
   Genes: Cellulomonas_massiliensis_MGYG_HGUT_01416__.RAST.CDS.80

3. Transaldolase (TALA), EC 2.2.1.2
   Glyceraldehyde 3-phosphate + Sedoheptulose 7-phosphate <-> D-Erythrose 4-phosphate + D-Fructose 6-phosphate  (cytosol)
   Genes: Cellulomonas_massiliensis_MGYG_HGUT_01416__.RAST.CDS.2508

4. Sedoheptulose 1,7-bisphosphate D-glyceraldehyde-3-phosphate-lyase (FBA3), EC 4.1.2.13
   Sedoheptulose 1,7-bisphosphate <-> Dihydroxyacetone phosphate + D-Erythrose 4-phosphate  (cytosol)
   Genes: Cellulomonas_massiliensis_MGYG_HGUT_01416__.RAST.CDS.395 or Cellulomonas_massiliensis_MGYG_HGUT_01416__.RAST.CDS.1823

5. Transketolase (TKT2), EC 2.2.1.1
   D-Erythrose 4-phosphate + D-xylulose 5-phosphate(2-) <-> D-Fructose 6-phosphate + Glyceraldehyde 3-phosphate  (cytosol)
   Genes: Cellulomonas_massiliensis_MGYG_HGUT_01416__.RAST.CDS.2507

6. Transketolase (TKT1), EC 2.2.1.1
   alpha-D-Ribose 5-phosphate + D-xylulose 5-phosphate(2-) <-> Glyceraldehyde 3-phosphate + Sedoheptulose 7-phosphate  (cytosol)
   Genes: Cellulomonas_massiliensis_MGYG_HGUT_01416__.RAST.CDS.2507

7. ATPSedoheptulose 7-phosphate 1-phosphotransferase (PFK_3), EC 2.7.1.11
   ATP + Sedoheptulose 7-phosphate -> ADP + H+ + Sedoheptulose 1,7-bisphosphate  (cytosol)
   Genes: Cellulomonas_massiliensis_MGYG_HGUT_01416__.RAST.CDS.2538

8. beta-D-Glucose-6-phosphateNADP+ 1-oxoreductase (G6PBDH), EC 1.1.1.49
   beta-D-glucose 6-phosphate + NADP+ <-> 6-phospho-D-glucono-1,5-lactone + H+ + NADPH  (cytosol)
   Genes: Cellulomonas_massiliensis_MGYG_HGUT_01416__.RAST.CDS.2509

9. 6-Phosphogluconolactonase (PGL), EC 3.1.1.31
   6-phospho-D-glucono-1,5-lactone + H2O -> 6-Phospho-D-gluconate + H+  (cytosol)
   Genes: Cellulomonas_massiliensis_MGYG_HGUT_01416__.RAST.CDS.2511 or Cellulomonas_massiliensis_MGYG_HGUT_01416__.RAST.CDS.1199

10. Phosphogluconate Dehydrogenase (GND), EC 1.1.1.351, 1.1.1.44
   6-Phospho-D-gluconate + NADP+ -> CO2 + NADPH + D-ribulose 5-phosphate(2-)  (cytosol)
   Genes: Cellulomonas_massiliensis_MGYG_HGUT_01416__.RAST.CDS.816 or Cellulomonas_massiliensis_MGYG_HGUT_01416__.RAST.CDS.2286

11. Ribulose 5-Phosphate 3-Epimerase (RPE), EC 5.1.3.1
   D-ribulose 5-phosphate(2-) <-> D-xylulose 5-phosphate(2-)  (cytosol)
   Genes: Cellulomonas_massiliensis_MGYG_HGUT_01416__.RAST.CDS.2421

12. D-Xylulose 5-phosphate D-glyceraldehyde-3-phosphate-lyase (XU5PG3PL), EC 4.1.2.22
   phosphate + D-xylulose 5-phosphate(2-) -> Acetyl phosphate + Glyceraldehyde 3-phosphate + H2O  (cytosol)
   Genes: Cellulomonas_massiliensis_MGYG_HGUT_01416__.RAST.CDS.1660

13. Ribose-5-Phosphate Isomerase (RPI), EC 5.3.1.6
   alpha-D-Ribose 5-phosphate <-> D-ribulose 5-phosphate(2-)  (cytosol)
   Genes: Cellulomonas_massiliensis_MGYG_HGUT_01416__.RAST.CDS.2901

14. phosphogluconate dehydrogenase, NAD-dependent (GND2)
   6-Phospho-D-gluconate + NAD+ -> CO2 + NADH + D-ribulose 5-phosphate(2-)  (cytosol)
   Genes: Cellulomonas_massiliensis_MGYG_HGUT_01416__.RAST.CDS.816 or Cellulomonas_massiliensis_MGYG_HGUT_01416__.RAST.CDS.2286

15. glucose 6-phosphate dehydrogenase (G6PDH2)
   D-Glucose 6-phosphate + NADP+ -> 6-phospho-D-glucono-1,5-lactone + H+ + NADPH  (cytosol)
   Genes: Cellulomonas_massiliensis_MGYG_HGUT_01416__.RAST.CDS.2509

16. gluconokinase (GNK), EC 2.7.1.12
   ATP + D-gluconate -> 6-Phospho-D-gluconate + ADP + H+  (cytosol)
   Genes: Cellulomonas_massiliensis_MGYG_HGUT_01416__.RAST.CDS.418

17. Ribokinase (RBK), EC 2.7.1.15
   ATP + D-ribose -> ADP + H+ + alpha-D-Ribose 5-phosphate  (cytosol)
   Genes: Cellulomonas_massiliensis_MGYG_HGUT_01416__.RAST.CDS.2116 or Cellulomonas_massiliensis_MGYG_HGUT_01416__.RAST.CDS.2483

18. Phosphoribosylpyrophosphate Synthetase (PRPPS), EC 2.7.6.1
   ATP + alpha-D-Ribose 5-phosphate <-> AMP + H+ + 5-Phospho-alpha-D-ribose 1-diphosphate  (cytosol)
   Genes: Cellulomonas_massiliensis_MGYG_HGUT_01416__.RAST.CDS.214

19. D-Ribulokinase (RBK_D), EC 2.7.1.47
   ATP + D-ribulose -> ADP + H+ + D-ribulose 5-phosphate(2-)  (cytosol)
   Genes: Cellulomonas_massiliensis_MGYG_HGUT_01416__.RAST.CDS.54

20. L-ribulokinase (L-ribulose) (RBK_L1), EC 2.7.1.16
   ATP + L-Ribulose -> ADP + H+ + L-Ribulose 5-phosphate  (cytosol)
   Genes: Cellulomonas_massiliensis_MGYG_HGUT_01416__.RAST.CDS.54

21. Xylulokinase (XYLK), EC 2.7.1.17
   ATP + D-xylulose -> ADP + H+ + D-xylulose 5-phosphate(2-)  (cytosol)
   Genes: Cellulomonas_massiliensis_MGYG_HGUT_01416__.RAST.CDS.1195